A KEGG organism pathway
Organism: Aromatoleum petrolei (Prokaryotes > Bacteria > Betaproteobacteria > Aromatoleum)
Genes are placed on KEGG's reference pathway by orthology. The organism may not use every step.

Reaction sequence 1:
1. Acetyl-CoA + Oxaloacetate <=> Citrate. Citrate + CoA <=> Acetyl-CoA + H2O + Oxaloacetate (R00351, EC 2.3.3.1). Catalysed by citrate synthase: gltA2 (ToN1_47630).
2. Citrate <=> cis-Aconitate. Citrate <=> cis-Aconitate + H2O (R01325, EC 4.2.1.3). Catalysed by aconitate hydratase 2 / 2-methylisocitrate dehydratase: acnB (ToN1_38850); aconitate hydratase A / 2-methylisocitrate dehydratase: acnA (ToN1_38830).
3. cis-Aconitate <=> Isocitrate. Isocitrate <=> cis-Aconitate + H2O (R01900, EC 4.2.1.3). Catalysed by aconitate hydratase 2 / 2-methylisocitrate dehydratase: acnB; aconitate hydratase A / 2-methylisocitrate dehydratase: acnA.
4. Isocitrate => Glyoxylate. Isocitrate <=> Succinate + Glyoxylate (R00479, EC 4.1.3.1). Catalysed by isocitrate/methylisocitrate lyase: aceA (ToN1_11260).
5. Acetyl-CoA + Glyoxylate <=> (S)-Malate. (S)-Malate + CoA <=> Acetyl-CoA + H2O + Glyoxylate (R00472, EC 2.3.3.9). Catalysed by malate synthase: glcB (ToN1_10960).
6. (S)-Malate <=> Oxaloacetate. (S)-Malate + NAD+ <=> Oxaloacetate + NADH + H+ (R00342, EC 1.1.1.37). Catalysed by malate dehydrogenase: mdh (ToN1_47560).

Reaction sequence 2 (genes listed for only part of it):
1. Propanoyl-CoA => (S)-Methylmalonyl-CoA. ATP + Propanoyl-CoA + HCO3- <=> ADP + Orthophosphate + (S)-Methylmalonyl-CoA (R01859, EC 6.4.1.3). Catalysed by propionyl-CoA carboxylase alpha subunit: pccA (ToN1_20250); propionyl-CoA carboxylase beta subunit: pccB (ToN1_20270).
2. (S)-Methylmalonyl-CoA => (R)-Methylmalonyl-CoA. Reaction R02765. No gene is listed for this step.
3. (R)-Methylmalonyl-CoA <=> Succinyl-CoA (R00833, EC 5.4.99.2). Catalysed by methylmalonyl-CoA mutase: sbmB (ToN1_20290); methylmalonyl-CoA mutase, N-terminal domain: sbmA (ToN1_50400); methylmalonyl-CoA mutase, C-terminal domain: ToN1_50390.

Further reactions:
- Acetyl-CoA => Acetoacetyl-CoA. 2 Acetyl-CoA <=> CoA + Acetoacetyl-CoA (R00238, EC 2.3.1.9). Catalysed by acetyl-CoA C-acetyltransferase: ToN1_04780, ToN1_06700, tioL (ToN1_06750), ToN1_09310, fadA (ToN1_21770), ToN1_29890, thlA1 (ToN1_32160), thlA2 (ToN1_38670).
- Acetoacetyl-CoA => (R)-3-Hydroxybutanoyl-CoA. (R)-3-Hydroxybutanoyl-CoA + NADP+ <=> Acetoacetyl-CoA + NADPH + H+ (R01977, EC 1.1.1.36). Catalysed by acetoacetyl-CoA reductase: phaB1 (ToN1_37350), phaB2 (ToN1_37360).
- (R)-3-Hydroxybutanoyl-CoA => Crotonoyl-CoA. (R)-3-Hydroxybutanoyl-CoA <=> Crotonoyl-CoA + H2O (R03027, EC 4.2.1.55). Catalysed by 3-hydroxybutyryl-CoA dehydratase: ToN1_11540.
- D-Ribulose 1,5-bisphosphate => 2-Phosphoglycolate + 3-Phospho-D-glycerate. D-Ribulose 1,5-bisphosphate + Oxygen <=> 3-Phospho-D-glycerate + 2-Phosphoglycolate (R03140, EC 4.1.1.39). Catalysed by ribulose-bisphosphate carboxylase large chain: cbbL (ToN1_02800); ribulose-bisphosphate carboxylase small chain: cbbS (ToN1_02810).
- 2-Phosphoglycolate => Glycolate. 2-Phosphoglycolate + H2O <=> Glycolate + Orthophosphate (R01334, EC 3.1.3.18). Catalysed by phosphoglycolate phosphatase: ToN1_10100, ToN1_16520, ToN1_46860.
- Glycolate + Oxygen <=> Glyoxylate + Hydrogen peroxide (R00475, EC 1.1.3.15). Catalysed by glycolate dehydrogenase FAD-linked subunit: glcD (ToN1_11730); glycolate dehydrogenase FAD-binding subunit: glcE (ToN1_11710); glycolate dehydrogenase iron-sulfur subunit: glcF (ToN1_11700).
- Glyoxylate + L-Glutamate => 2-Oxoglutarate + Glycine. Glycine + 2-Oxoglutarate <=> Glyoxylate + L-Glutamate (R00372, EC 2.6.1.-). Catalysed by 2-aminoadipate transaminase: ToN1_46620.
- Glyoxylate => Glycine. L-Alanine + Glyoxylate <=> Pyruvate + Glycine (R00369, EC 2.6.1.-). Catalysed by 2-aminoadipate transaminase: ToN1_46620.
- Glycine => L-Serine. 5,10-Methylenetetrahydrofolate + Glycine + H2O <=> Tetrahydrofolate + L-Serine (R00945, EC 2.1.2.1). Catalysed by glycine hydroxymethyltransferase: glyA1 (ToN1_35420), glyA2 (ToN1_42500), glyA3 (ToN1_45110), glyA4 (ToN1_49950).
- Glycine => Ammonia. Glycine + Tetrahydrofolate + NAD+ <=> 5,10-Methylenetetrahydrofolate + Ammonia + CO2 + NADH + H+ (R01221, EC 1.4.1.27). Catalysed by glycine cleavage system P protein (glycine dehydrogenase): gcvP1 (ToN1_08340), gcvP2 (ToN1_42470); dihydrolipoyl dehydrogenase: lpd (ToN1_21130), ToN1_40200, lpdA (ToN1_47660); glycine cleavage system T protein (aminomethyltransferase): gcvT (ToN1_42530); glycine cleavage system H protein: gcvH1 (ToN1_08330), gcvH2 (ToN1_42460).
- Glyoxylate => 2-Hydroxy-3-oxopropanoate. 2 Glyoxylate <=> 2-Hydroxy-3-oxopropanoate + CO2 (R00013, EC 4.1.1.47). Catalysed by tartronate-semialdehyde synthase: gcl (ToN1_13190).
- Formate <=> CO2. Formate + NAD+ <=> H+ + CO2 + NADH (R00519, EC 1.17.1.9). Catalysed by formate dehydrogenase major subunit: fdhA1 (ToN1_23930), fdhA2 (ToN1_24710), ToN1_44790; formate dehydrogenase iron-sulfur subunit: fdhB2 (ToN1_24700), ToN1_44800; formate dehydrogenase subunit delta: ToN1_44770; formate dehydrogenase subunit gamma: fdhC (ToN1_24680), ToN1_44810; formate dehydrogenase beta subunit: fdhB1 (ToN1_23940).
- Glycolaldehyde <=> Glycolate. Glycolaldehyde + NAD+ + H2O <=> Glycolate + NADH + H+ (R01333, EC 1.2.1.21). Catalysed by lactaldehyde dehydrogenase / glycolaldehyde dehydrogenase: aldA6 (ToN1_41620).
- Glycolate => Glyoxylate. Glycolate + Acceptor <=> Glyoxylate + Reduced acceptor (R00476, EC 1.1.99.14). Catalysed by glycolate dehydrogenase FAD-linked subunit: glcD; glycolate dehydrogenase FAD-binding subunit: glcE; glycolate dehydrogenase iron-sulfur subunit: glcF.
- Hydroxypyruvate <=> 2-Hydroxy-3-oxopropanoate (R01394, EC 5.3.1.22). Catalysed by hydroxypyruvate isomerase: hyi (ToN1_13200).
- D-Glycerate <=> 2-Hydroxy-3-oxopropanoate. D-Glycerate + NAD+ <=> 2-Hydroxy-3-oxopropanoate + NADH + H+ (R01745, EC 1.1.1.60). Catalysed by 2-hydroxy-3-oxopropionate reductase: garR (ToN1_13210), ToN1_18980, ToN1_18990.
- D-Glycerate <=> 2-Hydroxy-3-oxopropanoate. D-Glycerate + NADP+ <=> 2-Hydroxy-3-oxopropanoate + NADPH + H+ (R01747, EC 1.1.1.60). Catalysed by 2-hydroxy-3-oxopropionate reductase: garR, ToN1_18980, ToN1_18990.
- D-Glycerate => 2-Phospho-D-glycerate. D-Glycerate + ATP <=> 2-Phospho-D-glycerate + ADP (R08572, EC 2.7.1.165). Catalysed by glycerate 2-kinase: ToN1_13230.
- Acetate => Acetyl-CoA. ATP + Acetate + CoA <=> AMP + Diphosphate + Acetyl-CoA (R00235, EC 6.2.1.1). Catalysed by acetyl-CoA synthetase: ToN1_19180, ToN1_33490, ToN1_40720, acsA4 (ToN1_44310).
- 4-Hydroxy-2-oxoglutarate <=> Pyruvate + Glyoxylate (R00470, EC 4.1.3.42). Catalysed by 2-dehydro-3-deoxyphosphogluconate aldolase / (4S)-4-hydroxy-2-oxoglutarate aldolase: eda (ToN1_43470).
- N-Formylderivatives => Formate. 10-Formyltetrahydrofolate + H2O <=> Formate + Tetrahydrofolate (R00944, EC 3.5.1.10). Catalysed by formyltetrahydrofolate deformylase: purU1 (ToN1_23380), purU2 (ToN1_44970), purU3 (ToN1_50250).

The pathway described above: Glyoxylate and dicarboxylate metabolism - Aromatoleum petrolei
KEGG pathway apet00630
Class: Metabolism > Carbohydrate metabolism

Modules complete in this genome:
- Glyoxylate cycle (M00012)
- Glycine cleavage system (M00621)
